(S)-3-hydroxy-3-methylglutaryl-CoA degradation in Lampropedia aestuarii

Class: Metabolic intermediate metabolism. Proteins placed by automatic annotation (unreviewed entries).

Sub-pathway: acetoacetate from (S)-3-hydroxy-3-methylglutaryl-CoA
Step 1 of 1: hydroxymethylglutaryl-CoA lyase (EC 4.1.3.4). Genes: E8K88_10260 (A0A4S5BKD8)
  (3S)-3-hydroxy-3-methylglutaryl-CoA = acetoacetate + acetyl-CoA [RHEA:24404]
